# SLC3A2/4F2hc Y+L amino acid transporter 1

Organism: Drosophila melanogaster

## Subunits
CG1607, isoform C (Dmel\CG1607, UniProt A0A0B4KHK8)
Maltase A1 (Mal-A1, UniProt Q9V4T6), EC 3.2.1.20

## Transport
L-Amino acid: Cytosol => Extracellular Space; Sodium: Cytosol => Extracellular Space; transporter in Cell Membrane